A KEGG organism pathway
Organism: Acetobacter persici (Prokaryotes > Bacteria > Alphaproteobacteria > Acetobacter)
The steps and any description are KEGG's general ones. This genome's genes are matched to them by orthology.

[Reactions]
- L-Methionine => S-Adenosyl-L-methionine. Orthophosphate + Diphosphate + S-Adenosyl-L-methionine <=> ATP + L-Methionine + H2O (R00177, EC 2.5.1.6). Catalysed by S-adenosylmethionine synthetase: A0U91_06535.
- 3-Dehydroshikimate => 3,5-Dehydroshikimate. 3-Dehydroshikimate + NADP+ <=> 3,5-Dehydroshikimate + NADPH + H+ (R12885, EC 1.1.1.25). Catalysed by shikimate dehydrogenase: A0U91_03960.

Name of this pathway: Biosynthesis of various plant secondary metabolites - Acetobacter persici
KEGG pathway aper00999
Class: Metabolism > Biosynthesis of other secondary metabolites
